Organism: Lysobacter spongiicola DSM 21749. Proteins placed by automatic annotation (unreviewed entries).

Sub-pathway: 7,8-dihydroneopterin triphosphate from GTP
Step 1 of 1: GTP cyclohydrolase I (EC 3.5.4.16). Genes: folE (SAMN02745674_01465, A0A1T4Q327)
  GTP + H2O = 7,8-dihydroneopterin 3'-triphosphate + formate + H(+) [RHEA:17473]

Pathway: 7,8-dihydroneopterin triphosphate biosynthesis (cofactor biosynthesis) in Lysobacter spongiicola DSM 21749.
